Nitrotoluene degradation - Sanguibacter keddieii
KEGG pathway ske00633
Organism: Sanguibacter keddieii (Prokaryotes > Bacteria > Actinomycetota > Sanguibacter)
Projected from a reference pathway through KEGG orthologs, so not all of it need apply to this organism.
Class: Metabolism > Xenobiotics biodegradation and metabolism

Reactions:
* Trinitrotoluene => 4-Hydroxylamino-2,6-dinitrotoluene. Trinitrotoluene + 2 NADPH + 2 H+ <=> 4-Hydroxylamino-2,6-dinitrotoluene + 2 NADP+ + H2O (R08014, EC 1.-.-.-). Catalysed by N-ethylmaleimide reductase: Sked_34840, Sked_36990.
* Trinitrotoluene => 4-Hydroxylamino-2,6-dinitrotoluene. Trinitrotoluene + 2 NADH + 2 H+ <=> 4-Hydroxylamino-2,6-dinitrotoluene + 2 NAD+ + H2O (R08017, EC 1.-.-.-). Catalysed by N-ethylmaleimide reductase: Sked_34840, Sked_36990.
* Trinitrotoluene => 2-Hydroxylamino-4,6-dinitrotoluene. Trinitrotoluene + 2 NADH + 2 H+ <=> 2-Hydroxylamino-4,6-dinitrotoluene + 2 NAD+ + H2O (R08042, EC 1.-.-.-). Catalysed by N-ethylmaleimide reductase: Sked_34840, Sked_36990.
